Polypeptide chain elongation in Corynebacterium gallinarum

Class: Protein biosynthesis. Proteins placed by automatic annotation (unreviewed entries).

Other members. Genes: efp (H9627_08375, A0A8I0LCE8)
